One subsystem of 238.47 (emmamglass/ProbioticsAndWomensHealth), a genome-scale metabolic model of Elizabethkingia meningoseptica: 3 reactions and 3 genes.
The model file names no subsystems; reactions are grouped by the subsystem or pathway that their identifiers have in BiGG, VMH, KEGG or MetaCyc, so a group may be only a fragment of its pathway.
Identifiers like bri:FDF13_08190 are KEGG genes, often of other species, which seem to stand in for this genome's matching genes.

- L-Galactose + NAD <-> L-Galactono-1,4-lactone + NADH + H+ in the cytosol. L-Galactose:Nad+ 1-Oxidoreductase (EC 1.1.1.122, 1.1.1.316), encoded by bri:FDF13_08190.
- L-Ascorbate 6-phosphate + H2O <-> 3-keto-L-gulonate-6-phosphate in the cytosol. L-ascorbate 6-phosphate lactonase (EC 3.1.1.-), encoded by efa:EF1125.
- Glucurone + 2 H2O + NAD <-> D-Glucarate + NADH + 3 H+ in the cytosol. D-Glucuronolactone:NAD+ oxidoreductase (EC 1.2.1.3), encoded by emg:BBD33_12290.

Genes: bri:FDF13_08190, efa:EF1125, emg:BBD33_12290

Subsystem: Ascorbate and aldarate metabolism